A KEGG organism pathway
Organism: Nocardioides lacus (Prokaryotes > Bacteria > Actinomycetota > Nocardioides)
Genes are placed on KEGG's reference pathway by orthology. The organism may not use every step.
Only part of this genome's gene assignments is listed here.

Reactions
- L-Glutamate => L-Glutamyl 5-phosphate. ATP + L-Glutamate <=> ADP + L-Glutamyl 5-phosphate (R00239, EC 2.7.2.11). Catalysed by glutamate 5-kinase: proB (P5P86_07085).

The pathway described above: Carbapenem biosynthesis - Nocardioides lacus
KEGG pathway nlb00332
Class: Metabolism > Biosynthesis of other secondary metabolites
